# RNA processing > pre-mRNA splicing > U2-type-intron-specific major spliceosome > U2 small nuclear ribonucleoprotein particle (snRNP) > pre-mRNA splicing factor (SF1)

Organism: Musa acuminata
Source: MapMan bin assignment (PLAZA 5.0)

Genes assigned to this bin (2):
- Ma01_g10800
- Ma05_g27370

Identifier: 16.2.1.2.9
Parent bin: RNA processing > pre-mRNA splicing > U2-type-intron-specific major spliceosome > U2 small nuclear ribonucleoprotein particle (snRNP)
